Dimethylallyl diphosphate biosynthesis in Enterococcus rotai

Class: Isoprenoid biosynthesis. Proteins placed by automatic annotation (unreviewed entries).

Sub-pathway: dimethylallyl diphosphate from (2E)-4-hydroxy-3-methylbutenyl diphosphate
Step 1 of 1: 4-hydroxy-3-methylbut-2-enyl diphosphate reductase (EC 1.17.7.4). Genes: ispH (ATZ35_13105, A0A0U2VUP8)
  dimethylallyl diphosphate + 2 oxidized [2Fe-2S]-[ferredoxin] + H2O = (2E)-4-hydroxy-3-methylbut-2-enyl diphosphate + 2 reduced [2Fe-2S]-[ferredoxin] + 2 H(+) [RHEA:24825]
  isopentenyl diphosphate + 2 oxidized [2Fe-2S]-[ferredoxin] + H2O = (2E)-4-hydroxy-3-methylbut-2-enyl diphosphate + 2 reduced [2Fe-2S]-[ferredoxin] + 2 H(+) [RHEA:24488]
